One subsystem of EMBL GEMs Mucilaginibacter gossypiicola Gh 48, a genome-scale metabolic model of Mucilaginibacter gossypiicola Gh 48: 16 reactions and 22 genes.
The model file names no subsystems; reactions are grouped by the subsystem or pathway that their identifiers have in BiGG, VMH, KEGG or MetaCyc, so a group may be only a fragment of its pathway.

reaction | equation | compartment | EC | gene rule | PMID
Calcium transport via ABC system | ATP [cytosol] + H2O [cytosol] + Calcium [extracellular space] → ADP [cytosol] + Calcium [cytosol] + H+ [cytosol] + Phosphate [cytosol] | several | 3.6.3.8 | WP_091207284.1 | -
Glucose dehydrogenase (ubiquinone-8 as acceptor) | Ubiquinone-8 [cytosol] + D-Glucose [extracellular space] + H2O [extracellular space] → Ubiquinol-8 [cytosol] + D-Gluconate [extracellular space] + H+ [extracellular space] | several | - | WP_091211544.1 | -
Glucose dehydrogenase (ubiquinone-8 as acceptor) (periplasm) | Ubiquinone-8 [cytosol] + D-Glucose [periplasm] + H2O [periplasm] → Ubiquinol-8 [cytosol] + D-Gluconate [periplasm] + H+ [periplasm] | several | - | WP_091209640.1 or WP_091211544.1 | -
L-Lactate dehydrogenase (ubiquinone) | L-Lactate + Ubiquinone-8 → Pyruvate + Ubiquinol-8 | cytosol | 1.1.2.3 | WP_091209977.1 and WP_091214973.1 and WP_091221593.1 | -
Pyruvate oxidase | H2O + Pyruvate + Ubiquinone-8 → Acetate + CO2 + Ubiquinol-8 | cytosol | - | WP_091221632.1 | -
L-Lactate dehydrogenase (menaquinone) | L-Lactate + Menaquinone 8 → Menaquinol 8 + Pyruvate | cytosol | 1.1.2.3 | WP_091209977.1 and WP_091214973.1 and WP_091221593.1 | -
NADH dehydrogenase (menaquinone-8 & 0 protons) | H+ + Menaquinone 8 + NADH → Menaquinol 8 + NAD+ | cytosol | - | WP_091211644.1 or WP_091214575.1 | -
NADH dehydrogenase (ubiquinone-8 ) | H+ + NADH + Ubiquinone-8 → NAD+ + Ubiquinol-8 | cytosol | - | WP_091211644.1 or WP_091214575.1 or WP_091222026.1 | -
NADPH Quinone Reductase (Ubiquinone-8) | H+ + NADPH + Ubiquinone-8 → NADP+ + Ubiquinol-8 | cytosol | - | WP_091212183.1 or WP_091219163.1 | -
NADPH Quinone Reductase (Menaquinone-8) | H+ + Menaquinone 8 + NADPH → Menaquinol 8 + NADP+ | cytosol | - | WP_091219163.1 | -
Nitrite Reductase (NADH) | 5 H+ + 3 NADH + Nitrite → 2 H2O + 3 NAD+ + Ammonium | cytosol | 1.7.1.4 | WP_091206457.1 and WP_091206459.1 | -
QRr | H+ + NADPH + Ubiquinone → NADP+ + Ubiquinol | cytosol | - | WP_091213132.1 | -
Thioredoxin reductase (NADPH) | H+ + NADPH + Oxidized thioredoxin → NADP+ + Reduced thioredoxin | cytosol | 1.8.1.9 | WP_090526227.1 or WP_091208714.1 or WP_091211530.1 or WP_091216785.1 or WP_091222847.1 or (WP_090526227.1 and WP_090531998.1) or (WP_090526227.1 and WP_091211530.1) or (WP_090526227.1 and WP_091216483.1) | -
Dimethyl sulfoxide reductase (Demethylmenaquinol 8) | 2-Demethylmenaquinol 8 [cytosol] + Dimethyl sulfoxide [extracellular space] → 2-Demethylmenaquinone 8 [cytosol] + Dimethyl sulfide [extracellular space] + H2O [extracellular space] | several | - | - | -
NADH dehydrogenase (demethylmenaquinone-8 & 0 protons) | 2-Demethylmenaquinone 8 + H+ + NADH → 2-Demethylmenaquinol 8 + NAD+ | cytosol | - | WP_091211644.1 or WP_091214575.1 | -
NADPH Quinone Reductase (2-Demethylmenaquinone-8) | 2-Demethylmenaquinone 8 + H+ + NADPH → 2-Demethylmenaquinol 8 + NADP+ | cytosol | - | WP_091219163.1 | -

Genes: WP_091207284.1, WP_091211544.1, WP_091209640.1, WP_091209977.1, WP_091214973.1, WP_091221593.1, WP_091211644.1, WP_091214575.1, WP_091222026.1, WP_091212183.1, WP_091219163.1, WP_091206457.1, WP_091206459.1, WP_091221632.1, WP_091213132.1, WP_090526227.1, WP_091208714.1, WP_091211530.1, WP_091216785.1, WP_091222847.1, WP_090531998.1, WP_091216483.1

Subsystem: Oxidative Phosphorylation